A KEGG organism pathway
Organism: Arcanobacterium phocisimile (Prokaryotes > Bacteria > Actinomycetota > Arcanobacterium)
Genes are placed on KEGG's reference pathway by orthology. The organism may not use every step.

[Interactions and regulation (reference wiring, genes placed by orthology)]
  ptsP activates JTE88_07410 [ptsH] by phosphorylation.
  JTE88_07410 [ptsH] activates JTE88_07835 [crr], JTE88_07840 [nagE] and JTE88_07395 [bglF] by phosphorylation.
  JTE88_07835 [crr] is linked to D-Glucose 6-phosphate (relation type not given).
  JTE88_07840 [nagE] is linked to N-Acetyl-D-glucosamine 6-phosphate (relation type not given).
  JTE88_07835 [crr] is linked to Maltose 6'-phosphate/D-Glucose 6-phosphate (relation type not given).
  JTE88_07395 [bglF] is linked to Arbutin 6-phosphate/Salicin 6-phosphate (relation type not given).
  JTE88_07835 [crr] is linked to Arbutin 6-phosphate/Salicin 6-phosphate/6-Phospho-beta-D-glucosyl-(1,4)-D-glucose (relation type not given).
  JTE88_07835 [crr] is linked to N-Acetylmuramic acid 6-phosphate (relation type not given).
  JTE88_07835 [crr] is linked to alpha,alpha'-Trehalose 6-phosphate (relation type not given).
  D-Glucose is linked to JTE88_07835 [crr] (relation type not given).
  N-Acetyl-D-glucosamine is linked to JTE88_07840 [nagE] (relation type not given).
  Maltose/D-Glucose is linked to JTE88_07835 [crr] (relation type not given).
  Arbutin/Salicin is linked to JTE88_07395 [bglF] (relation type not given).
  Arbutin/Salicin/Cellobiose is linked to JTE88_07835 [crr] (relation type not given).
  alpha,alpha-Trehalose is linked to JTE88_07835 [crr] (relation type not given).
  N-Acetylmuramate is linked to JTE88_07835 [crr] (relation type not given).

[Genes]
  ptsP (JTE88_07405): phosphoenolpyruvate--protein phosphotransferase [K08483; EC 2.7.3.9]
  JTE88_07410: HPr family phosphocarrier protein [K02784]
  JTE88_07835: PTS glucose transporter subunit IIA [K02777; EC 2.7.1.-]
  JTE88_07840: PTS transporter subunit EIIC [K02804; EC 2.7.1.193]
  JTE88_07395: PTS glucose transporter subunit IIA [K02757; EC 2.7.1.-]

The pathway described above: Phosphotransferase system (PTS) - Arcanobacterium phocisimile
KEGG pathway apho02060
Class: Environmental Information Processing > Membrane transport
